Organism: Tissierella Yu-01, genome GCF_029537395.1 (Tissierellia); 11 of 27 orthologous groups of one pathway present.

- FimT, Type IV pilus assembly protein FimT or FimU (COG4970): P3962_RS03745 (WP_277720969.1, 142 aa)
- GspE, Type II secretion system/type IV pilus assembly ATPase GspE/PulE/PilB (COG2804): P3962_RS03700 (WP_277720960.1, 561 aa)
- GspF, Type II secretion system/type IV pilus membrane platform protein GspF/PulF/PilC (COG1459): P3962_RS03710 (WP_277720962.1, 399 aa)
- GspL, Type II secretion system/type IV pilus alignment protein GspL/PulL/PilM (COG4972): P3962_RS03725 (WP_277720965.1, 326 aa)
- GspM, Type II secretion system/type IV pilus alignment protein GspM/PulM/PilN (COG3166): P3962_RS03730 (WP_277720966.1, 191 aa)
- GspO, Type II secretion system/type IV prepilin peptidase GspO/PulO/PilD (COG1989): P3962_RS03720 (WP_277720964.1, 252 aa)
- GspO, Type II secretion system/type IV prepilin peptidase GspO/PulO/PilD (COG2165): P3962_RS01010 (WP_277720468.1, 459 aa), P3962_RS03200 (WP_277720860.1, 444 aa), P3962_RS03715 (WP_277720963.1, 147 aa)
- PilO, Type II secretion system/type IV pilus alignment protein PilO (COG3167): P3962_RS03735 (WP_277720967.1, 465 aa)
- PilF, Type IV pilus assembly pilotin PilF, contains TPR repeats (COG3063): P3962_RS04780 (WP_277721160.1, 379 aa)
- PilT, Type IV pilus retraction ATPase PilT/PilU (COG2805): P3962_RS03705 (WP_277720961.1, 350 aa)
- PilW, Type IV pilus minor pilin/pseudopilin PilW (COG4966): P3962_RS01005 (WP_277720467.1, 523 aa), P3962_RS03755 (WP_277720971.1, 195 aa)
Not found in this genome: EpsS (COG6003), GspC (COG3031), GspD (COG1450), GspN (COG6001), GspS (COG6002), ComE (COG4796), PulJ (COG4795), FimV (COG3170), PilA (COG4969), PilE (COG4968), PilJ (COG6004), PilV (COG4967), PilX (COG4726), PilY1 (COG3419), PilX2 (COG6006), PilY2 (COG6005)

Pathway or system: Type II secretion/Type IV pili.
